Path2Models BMID000000140487: Betalain biosynthesis
Organism: Chlamydomonas reinhardtii
1 reaction and 1 gene.
The model assigns no subsystems; reactions are grouped by the KEGG pathway of their KEGG reaction, so a group may be only a fragment of its pathway. Arrows are two-way because the pipeline did not curate directions.

reaction | equation | compartment | EC | gene rule | PMID
3,4-Dihydroxy-L-phenylalanine carboxy-lyase | H(+) + L-dopa zwitterion ⇌ CO(2) + dopamine | intracellular | 4.1.1.25, 4.1.1.28 | CHLRE_01g028423v5 [CHLREDRAFT_116869] | -